Legionella micdadei NZ2015
==========================

Carbohydrate-active enzymes of this genome, by CAZy family (locus or protein name [GenBank protein]).
Taxonomy ID: 451
Lineage: cellular organisms; Bacteria; Pseudomonadati; Pseudomonadota; Gammaproteobacteria; Legionellales; Legionellaceae; Legionella
Glycoside Hydrolases (GH) in 15 proteins; GlycosylTransferases (GT) in 22 proteins; Carbohydrate Esterases (CE) in 2 proteins; Carbohydrate-Binding Modules (CBM) in 3 proteins

GH3 (2): B6N58_00095 [ARG96219.1]; B6N58_09210 [ARG97825.1]
GH5 (1): B6N58_05815 [ARG97215.1]
GH23 (1): B6N58_05320 [ARG97128.1]
GH23+CBM50+CBM50+CBM50 (1): B6N58_08685 [ARG97731.1]
GH28 (1): B6N58_05005 [ARG97076.1]
GH73 (1): B6N58_09005 [ARG98894.1]
GH102 (3): B6N58_06670 [ARG97371.1]; B6N58_05045 [ARG97082.1]; B6N58_11080 [ARG98152.1]
GH103 (2): B6N58_04485 [ARG96984.1]; B6N58_00330 [ARG96257.1]
GH166 (1): B6N58_10120 [ARG97985.1]
GHnc (2): B6N58_06870 [ARG97407.1]; B6N58_07915 [ARG97597.1]
GT2 (8): B6N58_05455 (fragment) [ARG98850.1]; B6N58_05445 [ARG97150.1]; B6N58_14400 [ARG98748.1]; B6N58_05660 [ARG97185.1]; B6N58_05730 [ARG97198.1]; B6N58_14285 [ARG98729.1]; B6N58_09675 [ARG97905.1]; B6N58_14310 [ARG98733.1]
GT4 (5): B6N58_11190 [ARG98172.1]; B6N58_10165 [ARG97994.1]; B6N58_14280 [ARG98728.1]; B6N58_14275 [ARG98950.1]; B6N58_05490 [ARG97157.1]
GT19 (1): B6N58_07170 [ARG97463.1]
GT28 (1): B6N58_05680 [ARG97189.1]
GT30 (1): B6N58_03730 [ARG96845.1]
GT51 (2): B6N58_07735 [ARG97563.1]; B6N58_09625 [ARG97896.1]
GT83 (1): B6N58_09665 [ARG97903.1]
GT119 (2): B6N58_07190 [ARG97466.1]; B6N58_01530 [ARG96468.1]
GT121 (1): B6N58_05735 [ARG97199.1]
CE11 (1): B6N58_01565 [ARG96473.1]
CE21 (1): B6N58_10115 (fragment) [ARG97984.1]
CBM50 (2): B6N58_02210 [ARG96583.1]; B6N58_08750 [ARG97744.1]